Protoheme biosynthesis in Fluviibacter phosphoraccumulans

Class: Porphyrin-containing compound metabolism. Proteins placed by automatic annotation (unreviewed entries).

Sub-pathway: protoheme from protoporphyrin-IX
Step 1 of 1: protoporphyrin ferrochelatase (EC 4.98.1.1); coproporphyrin ferrochelatase (EC 4.99.1.9). Genes: hemH (ICHIAU1_12340, A0A679HVM7)
  heme b + 2 H(+) = protoporphyrin IX + Fe(2+) [RHEA:22584]
  Fe-coproporphyrin III + 2 H(+) = coproporphyrin III + Fe(2+) [RHEA:49572]
